Pathway: Lipoic acid metabolism - Peredibacter sp. HCB2-198
KEGG pathway perd00785
Organism: Peredibacter sp. HCB2-198
Projected from a reference pathway through KEGG orthologs, so not all of it need apply to this organism.
Only part of this genome's gene assignments is listed here.
Class: Metabolism > Metabolism of cofactors and vitamins

Glycine cleavage system (module M00621, partly present)
Step 1: Glycine + Lipoylprotein => [Protein]-S8-aminomethyldihydrolipoyllysine + CO2. Reaction R03425.
Step 2: [Protein]-S8-aminomethyldihydrolipoyllysine + Tetrahydrofolate <=> Dihydrolipoylprotein + 5,10-Methylenetetrahydrofolate + Ammonia (R04125, EC 2.1.2.10). Catalysed by glycine cleavage system T protein (aminomethyltransferase): gcvT (ACJVC5_04740).
Step 3: Dihydrolipoylprotein <=> Lipoylprotein. Dihydrolipoylprotein + NAD+ <=> Lipoylprotein + NADH + H+ (R03815, EC 1.8.1.4). Catalysed by dihydrolipoyl dehydrogenase: lpdA (ACJVC5_15180), lpdA (ACJVC5_18765).
Step 4: From the substrate of step 2: Glycine + Tetrahydrofolate => Ammonia + 5,10-Methylenetetrahydrofolate. Glycine + Tetrahydrofolate + NAD+ <=> 5,10-Methylenetetrahydrofolate + Ammonia + CO2 + NADH + H+ (R01221, EC 1.4.1.27). Catalysed by dihydrolipoyl dehydrogenase: lpdA; glycine cleavage system T protein (aminomethyltransferase): gcvT.

Further reactions
Enzyme N6-(dihydrolipoyl)lysine <=> Enzyme N6-(lipoyl)lysine. Enzyme N6-(dihydrolipoyl)lysine + NAD+ <=> Enzyme N6-(lipoyl)lysine + NADH + H+ (R07618, EC 1.8.1.4). Catalysed by dihydrolipoyl dehydrogenase: lpdA.
